Organism: Anaerobacillus isosaccharinicus NB2006, genome GCF_001866075.3 (Bacilli); 4 of 4 orthologous groups of one pathway present.

- SerA, Phosphoglycerate dehydrogenase (COG0111; EC 1.1.1.95): AWH56_RS03250 (WP_071315882.1, 316 aa), AWH56_RS12345 (WP_071317671.1, 328 aa), AWH56_RS12380 (WP_071319482.1, 325 aa), AWH56_RS12935 (WP_071316970.1, 326 aa), AWH56_RS13565 (WP_071319548.1, 333 aa), AWH56_RS19740 (WP_071319226.1, 310 aa), AWH56_RS21060 (WP_071317899.1, 399 aa)
- SerC, Phosphoserine aminotransferase (COG1932; EC 2.6.1.52): AWH56_RS01270 (WP_071319063.1, 363 aa)
- SerB, Phosphoserine phosphatase (COG0560; EC 3.1.3.3): AWH56_RS24080 (WP_182080761.1, 220 aa)
- GlyA, Glycine/serine hydroxymethyltransferase (COG0112; EC 2.1.2.1): AWH56_RS06340 (WP_071318997.1, 413 aa)

Pathway or system: Serine biosynthesis.
